Putative Transporters in Micromonospora purpureochromogenes DSM 43821
Subsystem of EMBL GEMs Micromonospora purpureochromogenes DSM 43821, a genome-scale metabolic model of Micromonospora purpureochromogenes DSM 43821. It holds 3 reactions and 2 genes.
The model file names no subsystems; reactions are grouped by the subsystem or pathway that their identifiers have in BiGG, VMH, KEGG or MetaCyc, so a group may be only a fragment of its pathway.

1. D-glucarate transport via proton symport, reversible (GLCRt2r)
   D-Glucarate [extracellular space] + H+ [extracellular space] <=> D-Glucarate [cytosol] + H+ [cytosol]
   Genes: WP_088964644.1

2. 3-hydroxycinnamic acid transport via proton symport, reversible (HCINNMt2r)
   3-hydroxycinnamic acid [extracellular space] + H+ [extracellular space] <=> 3-hydroxycinnamic acid [cytosol] + H+ [cytosol]
   Genes: WP_088964440.1

3. 3-(3-hydroxyphenyl)propionate transport via proton symport, reversible (HPPPNt2r)
   3-(3-hydroxy-phenyl)propionate [extracellular space] + H+ [extracellular space] <=> 3-(3-hydroxy-phenyl)propionate [cytosol] + H+ [cytosol]
   Genes: WP_088964440.1

Genes: WP_088964644.1, WP_088964440.1